MapMan bin: Protein modification > phosphorylation > TKL protein kinase superfamily > RLCK-VIII receptor-like protein kinase families
Species: Lactuca sativa
Database: MapMan bin assignment (PLAZA 5.0)
Identifier: 18.4.1.38
Parent bin: Protein modification > phosphorylation > TKL protein kinase superfamily
Child terms with annotated genes: Protein modification > phosphorylation > TKL protein kinase superfamily > RLCK-VIII receptor-like protein kinase families > receptor-like protein kinase (RLCK-VIII) (7); Protein modification > phosphorylation > TKL protein kinase superfamily > RLCK-VIII receptor-like protein kinase families > receptor-like protein kinase (RLCK-VIII-sis) (1)

Protein modification > phosphorylation > TKL protein kinase superfamily > RLCK-VIII receptor-like protein kinase families > receptor-like protein kinase (RLCK-VIII) (7):
Lsat_1_v5_gn_1_39880, Lsat_1_v5_gn_2_51700, Lsat_1_v5_gn_5_165440, Lsat_1_v5_gn_5_55640, Lsat_1_v5_gn_6_54880, Lsat_1_v5_gn_8_75181, Lsat_1_v5_gn_9_25901

Protein modification > phosphorylation > TKL protein kinase superfamily > RLCK-VIII receptor-like protein kinase families > receptor-like protein kinase (RLCK-VIII-sis) (1):
Lsat_1_v5_gn_2_98781
